Protoheme biosynthesis in Aspergillus thermomutatus

Class: Porphyrin-containing compound metabolism. Proteins placed by automatic annotation (unreviewed entries).

Other members. Genes: CDV56_102518 (A0A397G5I3)
